Viral life cycle - HIV-1 - Trichosurus vulpecula (common brushtail)
KEGG pathway tvp03250
Organism: Trichosurus vulpecula (common brushtail) (Eukaryotes > Animals > Mammals > other Metatheria)
Genes are placed on KEGG's reference pathway by orthology. The organism may not use every step.
Class: Genetic Information Processing > Information processing in viruses

## Interactions and regulation (reference wiring, genes placed by orthology)
- HGS binds TSG101.
- 118834624 [PPIA] binds TNPO3.
- TNPO3 binds CPSF6/CPSF7.
- CPSF6/CPSF7 binds TNPO3.
- TNPO3 binds 118834624 [PPIA].
- AFF4 binds CDK9/118839018 [CDK9], CCNT2/CCNT1, ELL3 group (ELL3, ELL, ELL2, 118850863 [ELL]) and MLLT3/MLLT1.
- CDK9/118839018 [CDK9] phosphorylates NELFA/NELFB/NELFCD.

## Genes
- FURIN (118828403): furin [K01349; EC 3.4.21.75]
- 118839018: cyclin-dependent kinase 9 [K02211; EC 2.7.11.22, 2.7.11.23]
- CDK9 (118840708): cyclin-dependent kinase 9 [K02211; EC 2.7.11.22, 2.7.11.23]
- 118834624: peptidyl-prolyl cis-trans isomerase A-like [K03767; EC 5.2.1.8]
- 118850631: C-C chemokine receptor type 5 [K04180]
- 118851603: C-C chemokine receptor type 5 [K04180]
- 118852192: C-C chemokine receptor type 5 [K04180]
- CXCR4 (118838096): C-X-C chemokine receptor type 4 [K04189]
- CREBBP (118831926): E1A/CREB-binding protein [K04498; EC 2.3.1.48]
- EP300 (118850020): E1A/CREB-binding protein [K04498; EC 2.3.1.48]
- KAT2A (118847849): histone acetyltransferase [K06062; EC 2.3.1.48]
- KAT2B (118850640): histone acetyltransferase [K06062; EC 2.3.1.48]
- CD4 (118851692): T-cell surface glycoprotein CD4 [K06454]
- PIN1 (118834681): peptidyl-prolyl cis-trans isomerase NIMA-interacting 1 [K09578; EC 5.2.1.8]
- MAP1A (118828261): (RefSeq) microtubule-associated protein 1A isoform X1 [K10429]
- MAP1S (118834443): (RefSeq) microtubule-associated protein 1S [K10429]
- MAP1B (118853990): (RefSeq) microtubule-associated protein 1B [K10429]
- SMARCB1 (118849256): (RefSeq) SWI/SNF-related matrix-associated actin-dependent regulator of chromatin subfamily B member 1 isoform X1 [K11648]
- RANBP2 (118846442): E3 SUMO-protein ligase RanBP2 [K12172; EC 2.3.2.-]
- HGS (118847686): hepatocyte growth factor-regulated tyrosine kinase substrate [K12182]
- TSG101 (118853144): ESCRT-I complex subunit TSG101 [K12183]
- CHMP6 (118848332): charged multivesicular body protein 6 [K12195]
- VPS4B (118830817): vacuolar protein-sorting-associated protein 4 [K12196]
- VPS4A (118841835): vacuolar protein-sorting-associated protein 4 [K12196]
- PDCD6IP (118830655): programmed cell death 6-interacting protein [K12200]
- XPO1 (118841262): exportin-1 [K14290]
- NUP153 (118848026): nuclear pore complex protein Nup153 [K14296]
- CPSF6 (118850384): cleavage and polyadenylation specificity factor subunit 6/7 [K14398]
- CPSF7 (118853154): cleavage and polyadenylation specificity factor subunit 6/7 [K14398]
- NELFA (118853866): negative elongation factor A [K15179]
- NELFB (118843023): negative elongation factor B [K15180]
- NELFCD (118841772): negative elongation factor C/D [K15181]
- ELL3 (118827975): (RefSeq) RNA polymerase II elongation factor ELL3 [K15183]
- 118850863: LOW QUALITY PROTEIN: RNA polymerase II elongation factor ELL-like [K15183]
- ELL (118853490): (RefSeq) RNA polymerase II elongation factor ELL [K15183]
- ELL2 (118857294): (RefSeq) RNA polymerase II elongation factor ELL2 [K15183]
- AFF4 (118841311): AF4/FMR2 family member 4 [K15185]
- MLLT3 (118830968): YEATS domain-containing protein 1/3 [K15187]
- MLLT1 (118850975): YEATS domain-containing protein 1/3 [K15187]
- CCNT2 (118835952): cyclin T [K15188]
- CCNT1 (118851623): cyclin T [K15188]
- TNPO3 (118849647): transportin-3 [K15436]
- BICD2 (118831018): protein bicaudal D [K18739]
- 118833095: protein bicaudal D [K18739]
- BICD1 (118851348): protein bicaudal D [K18739]
- 118845436: C->U-editing enzyme APOBEC3 [K18750; EC 3.5.4.-]
- SAMHD1 (118842904): deoxynucleoside triphosphate triphosphohydrolase SAMHD1 [K22544; EC 3.1.5.-]
- PSIP1 (118831239): PC4 and SFRS1-interacting protein [K25057]
- 118832860: PC4 and SFRS1-interacting protein [K25057]
- SERINC5 (118852824): serine incorporator 5 [K25655]
- MDFIC (118851855): MyoD family inhibitor domain-containing protein [K27688]
